Glutathione biosynthesis in Aureitalea marina

Class: Sulfur metabolism. Proteins placed by automatic annotation (unreviewed entries).

Sub-pathway: glutathione from L-cysteine and L-glutamate
Step 2 of 2: glutathione synthase (EC 6.3.2.3). Genes: gshB (BST85_05270, A0A2S7KP79)
  gamma-L-glutamyl-L-cysteine + glycine + ATP = glutathione + ADP + phosphate + H(+) [RHEA:13557]
